Vitamin B6 metabolism - Streptomyces davaonensis
KEGG pathway sdv00750
Organism: Streptomyces davaonensis (Prokaryotes > Bacteria > Actinomycetota > Streptomyces)
The steps and any description are KEGG's general ones. This genome's genes are matched to them by orthology.
Class: Metabolism > Metabolism of cofactors and vitamins

[Reactions]
* 2-Oxo-3-hydroxy-4-phosphobutanoate <=> O-Phospho-4-hydroxy-L-threonine. O-Phospho-4-hydroxy-L-threonine + 2-Oxoglutarate <=> 2-Oxo-3-hydroxy-4-phosphobutanoate + L-Glutamate (R05085, EC 2.6.1.52). Catalysed by phosphoserine aminotransferase: serC (BN159_4932).
* Pyridoxine phosphate => Pyridoxal phosphate. Pyridoxine phosphate + Oxygen <=> Hydrogen peroxide + Pyridoxal phosphate (R00278, EC 1.4.3.5). Catalysed by pyridoxamine 5'-phosphate oxidase: pdxH (BN159_4953), BN159_4997.
* D-Ribose 5-phosphate + D-Glyceraldehyde 3-phosphate + L-Glutamine => Pyridoxal phosphate. D-Ribose 5-phosphate + D-Glyceraldehyde 3-phosphate + L-Glutamine <=> Pyridoxal phosphate + L-Glutamate + 3 H2O + Orthophosphate (R10089, EC 4.3.3.6). Catalysed by pyridoxal 5'-phosphate synthase pdxS subunit: pdxS (BN159_7066); pyridoxal 5'-phosphate synthase pdxT subunit: pdxT (BN159_7067).
* O-Phospho-4-hydroxy-L-threonine => 4-Hydroxy-L-threonine. O-Phospho-4-hydroxy-L-threonine + H2O <=> 4-Hydroxy-L-threonine + Orthophosphate (R05086, EC 4.2.3.1). Catalysed by threonine synthase: thrC (BN159_3057), BN159_4885.
* Pyridoxine <=> Pyridoxal. Pyridoxine + NADP+ <=> Pyridoxal + NADPH + H+ (R01708, EC 1.1.1.65). Catalysed by pyridoxine 4-dehydrogenase: ydbC3 (BN159_5052), ydbC1 (BN159_1341).
* Pyridoxine <=> Pyridoxal. Pyridoxine + Oxygen <=> Pyridoxal + Hydrogen peroxide (R01711, EC 1.4.3.5). Catalysed by pyridoxamine 5'-phosphate oxidase: pdxH, BN159_4997.
* Pyridoxamine phosphate => Pyridoxal phosphate. Pyridoxamine phosphate + H2O + Oxygen <=> Pyridoxal phosphate + Ammonia + Hydrogen peroxide (R00277, EC 1.4.3.5). Catalysed by pyridoxamine 5'-phosphate oxidase: pdxH, BN159_4997.
* Pyridoxamine <=> Pyridoxal. Pyridoxamine + H2O + Oxygen <=> Pyridoxal + Ammonia + Hydrogen peroxide (R01710, EC 1.4.3.5). Catalysed by pyridoxamine 5'-phosphate oxidase: pdxH, BN159_4997.

[Modules complete in this genome]
* Pyridoxal phosphate biosynthesis, R5P + glyceraldehyde-3P + glutamine => pyridoxal-P (M00916)
